Adenosylcobalamin biosynthesis in Porphyromonas crevioricanis

Class: Cofactor biosynthesis. Proteins placed by automatic annotation (unreviewed entries).

Sub-pathway: cob(II)yrinate a,c-diamide from sirohydrochlorin (anaerobic route)
Step 6 of 10: cobalt-precorrin-5B (C(1))-methyltransferase (EC 2.1.1.195). Genes: cobK (NCTC12858_01484, A0A0A2FZN8)
  Co-precorrin-5B + S-adenosyl-L-methionine = Co-precorrin-6A + S-adenosyl-L-homocysteine [RHEA:26285]
Step 10 of 10: cobyrinate a,c-diamide synthase (glutamine-hydrolyzing) (EC 6.3.5.11). Genes: cobB_1 (NCTC12858_00652, A0A2X4SSP1)
  cob(II)yrinate + 2 L-glutamine + 2 ATP + 2 H2O = cob(II)yrinate a,c diamide + 2 L-glutamate + 2 ADP + 2 phosphate + 2 H(+) [RHEA:26289]

Sub-pathway: adenosylcobalamin from cob(II)yrinate a,c-diamide
Step 2 of 7: corrinoid adenosyltransferase (EC 2.5.1.17). Genes: yvqK_2 (NCTC12858_01297, A0A0A2FKW2)
  2 cob(II)yrinate a,c diamide + reduced [electron-transfer flavoprotein] + 2 ATP = 2 adenosylcob(III)yrinate a,c-diamide + 2 triphosphate + oxidized [electron-transfer flavoprotein] + 3 H(+) [RHEA:11528]
  2 cob(II)alamin + reduced [electron-transfer flavoprotein] + 2 ATP = 2 adenosylcob(III)alamin + 2 triphosphate + oxidized [electron-transfer flavoprotein] + 3 H(+) [RHEA:28671]
Step 2 of 7: corrinoid adenosyltransferase (EC 2.5.1.17). Genes: yvqK_1 (NCTC12858_00653, A0A0A2G0M1)
  2 cob(II)alamin + reduced [electron-transfer flavoprotein] + 2 ATP = 2 adenosylcob(III)alamin + 2 triphosphate + oxidized [electron-transfer flavoprotein] + 3 H(+) [RHEA:28671]
  2 cob(II)yrinate a,c diamide + reduced [electron-transfer flavoprotein] + 2 ATP = 2 adenosylcob(III)yrinate a,c-diamide + 2 triphosphate + oxidized [electron-transfer flavoprotein] + 3 H(+) [RHEA:11528]
Step 5 of 7: adenosylcobinamide-phosphate guanylyltransferase (EC 2.7.7.62); adenosylcobinamide kinase (EC 2.7.1.156). Genes: cobP (NCTC12858_01876, A0A0A2FT31)
  adenosylcob(III)inamide phosphate + GTP + H(+) = adenosylcob(III)inamide-GDP + diphosphate [RHEA:22712]
  adenosylcob(III)inamide + GTP = adenosylcob(III)inamide phosphate + GDP + H(+) [RHEA:15765]
  adenosylcob(III)inamide + ATP = adenosylcob(III)inamide phosphate + ADP + H(+) [RHEA:15769]
Step 7 of 7: adenosylcobinamide-GDP ribazoletransferase (EC 2.7.8.26). Genes: cobS (NCTC12858_01101, A0A2X4PH60)
  alpha-ribazole + adenosylcob(III)inamide-GDP = adenosylcob(III)alamin + GMP + H(+) [RHEA:16049]
  alpha-ribazole 5'-phosphate + adenosylcob(III)inamide-GDP = adenosylcob(III)alamin 5'-phosphate + GMP + H(+) [RHEA:23560]

Not placed at a step:
Other members. Genes: cbiH (NCTC12858_01796, A0A0A2FFU4), cobD (NCTC12858_00656, A0A2X4PKI6), cobQ (NCTC12858_00654, A0A2X4PLY1), cbiM (NCTC12858_00571, A0A2X4SFF7), cobL (NCTC12858_01076, A0A2X4STR9)
